# RNA biosynthesis > transcriptional regulation > transcription factor (GRAS)

Organism: Miscanthus sinensis
Source: MapMan bin assignment (PLAZA 5.0)

Genes assigned to this bin (150):
- MisinT086900
- Misin04G350600
- Misin11G188000
- Misin01G161800
- Misin02G158600
- Misin10G201900
- Misin10G201500
- Misin19G008400
- Misin02G001900
- MisinT390500
- Misin05G352700
- Misin03G306000
- Misin04G313500
- Misin15G070400
- Misin03G288500
- Misin10G200900
- Misin04G300000
- Misin05G054400
- Misin12G179500
- Misin14G112500
- Misin01G460100
- Misin16G120300
- Misin03G309100
- Misin17G146900
- Misin15G009500
- MisinT131500
- MisinT390800
- Misin03G322400
- Misin16G120400
- Misin14G164000
- Misin14G012600
- MisinT072600
- Misin02G151300
- MisinT132200
- Misin09G017500
- Misin10G015200
- Misin10G015400
- Misin06G319300
- Misin10G202300
- MisinT074500
- Misin04G340300
- Misin07G079700
- Misin01G449800
- MisinT131700
- Misin19G204300
- Misin01G310300
- MisinT382600
- Misin08G098200
- Misin18G011200
- Misin09G001300
- Misin01G025400
- Misin04G284400
- Misin01G246900
- Misin02G277200
- Misin05G411500
- Misin06G347800
- Misin02G312300
- Misin02G446900
- Misin12G181300
- MisinT132300
- Misin08G228200
- Misin12G082800
- Misin17G169300
- Misin02G014100
- Misin10G202100
- Misin10G201200
- Misin10G037000
- Misin01G152900
- Misin17G049900
- MisinT131900
- Misin02G151700
- Misin04G335700
- Misin01G513100
- Misin02G234500
- Misin02G400500
- MisinT131400
- Misin18G182300
- Misin17G020400
- Misin01G153200
- Misin12G093700
- Misin01G310400
- Misin11G080600
- Misin14G013500
- Misin12G093800
- Misin17G120700
- Misin14G027100
- Misin01G403600
- Misin05G234500
- Misin01G152800
- Misin11G037100
- Misin10G037100
- Misin15G148100
- Misin16G178000
- Misin01G475900
- Misin04G170700
- Misin18G187000
- Misin03G277400
- Misin04G299900
- MisinT268500
- Misin09G032300
- Misin16G190800
- Misin05G342400
- MisinT322700
- Misin04G351200
- Misin04G325100
- Misin17G191000
- Misin07G432500
- Misin02G410600
- Misin17G020200
- Misin09G205200
- Misin08G228400
- Misin04G338800
- MisinT131300
- Misin04G284300
- Misin19G015600
- Misin10G088000
- Misin05G394400
- Misin03G268700
- Misin10G202200
- MisinT132400
- MisinT072400
- MisinT132100
- Misin10G000200
- MisinT390900
- Misin10G201600
- Misin06G353300
- Misin05G191400
- Misin01G020500
- Misin15G025800
- Misin17G020300
- MisinT132000
- Misin15G025900
- Misin01G408100
- Misin09G017200
- Misin12G181200
- Misin01G153100
- Misin09G205000
- Misin10G202000
- Misin10G201000
- Misin10G180800
- Misin01G323700
- Misin16G145600
- Misin09G129300
- Misin10G201800
- Misin14G050000
- MisinT390700
- Misin10G201300
- Misin11G092500
- Misin03G304000
- Misin01G287600

Identifier: 15.5.12
Parent bin: RNA biosynthesis > transcriptional regulation
